FMN biosynthesis in Cerasibacillus quisquiliarum

Class: Cofactor biosynthesis. Proteins placed by automatic annotation (unreviewed entries).

Sub-pathway: FMN from riboflavin (ATP route)
Step 1 of 1: riboflavin kinase (EC 2.7.1.26); FAD synthase (EC 2.7.7.2). Genes: CQU01_07100 (A0A511UZC8)
  riboflavin + ATP = FMN + ADP + H(+) [RHEA:14357]
  FMN + ATP + H(+) = FAD + diphosphate [RHEA:17237]
